Lysine metabolism in Thermogemmatispora carboxidivorans PM5
Subsystem of EMBL GEMs Thermogemmatispora carboxidivorans PM5, a genome-scale metabolic model of Thermogemmatispora carboxidivorans PM5. It holds 6 reactions and 4 genes.
The model file names no subsystems; reactions are grouped by the subsystem or pathway that their identifiers have in BiGG, VMH, KEGG or MetaCyc, so a group may be only a fragment of its pathway.

reaction | equation | compartment | EC | gene rule | PMID
LYSMO: Lysine oxygenase | L-Lysine + O2 -> CO2 + H+ + H2O + 5-Aminopentanamide | cytosol | 1.13.12.2 | WP_052890114.1 | -
APENTAMAH | H2O + 5-Aminopentanamide -> 5-Aminopentanoate + Ammonia | cytosol | 3.5.1.30 | - | -
APTNAT: 5-aminopentanoate:2-oxoglutarate aminotransferase | 2-Oxoglutarate + 5-Aminopentanoate <-> L-Glutamate + 5-Oxopentanoate | cytosol | 2.6.1.48 | - | -
OXPTNDH: Glutarate-semialdehyde:NAD+ oxidoreductase | H2O + NAD+ + 5-Oxopentanoate -> 2 H+ + NADH + Glutarate | cytosol | 1.2.1.20 | WP_052887932.1 or WP_081838740.1 | -
GLCOAS: Glutaryl-CoA synthetase | ATP + CoA + Glutarate -> ADP + Phosphate + Glutaryl-CoA | cytosol | 6.2.1.6 | WP_052889713.1 | -
GLUTCOADHc: Glutaryl-CoA dehydrogenase (citosol) | FAD + H+ + Glutaryl-CoA -> Crotonoyl-CoA + CO2 + FADH2 | cytosol | 1.3.99.7 | - | -

Genes: WP_052889713.1, WP_052890114.1, WP_052887932.1, WP_081838740.1